acute intermittent porphyria pathway
Heterocephalus glaber, Rat Genome Database Pathway Ontology annotations

A rather common autosomal dominant porphyria resulting from defects in hydroxymethybilane synthase in the heme biosynthetic pathway.

Identifier: PW:0002017
Synonyms: acute intermittent porphyria disease pathway
Parent terms: is a hepatic porphyria pathway
Evidence codes: ISO sequence orthology

Genes annotated directly: ISO from SMPDB (13):
- Blvra (biliverdin reductase A)
- Cpox (coproporphyrinogen oxidase)
- Hmbs (hydroxymethylbilane synthase)
- Gusb (glucuronidase beta)
- Alas1 (5'-aminolevulinate synthase 1)
- Ppox (protoporphyrinogen oxidase)
- Cox15 (cytochrome c oxidase assembly factor COX15)
- Urod (uroporphyrinogen decarboxylase)
- Alad (aminolevulinate dehydratase)
- Cox10 (cytochrome c oxidase assembly factor heme A:farnesyltransferase COX10)
- Fech (ferrochelatase)
- Uros (uroporphyrinogen III synthase)
- Hmox1 (heme oxygenase 1)
